L-homocysteine biosynthesis in Donacobius atricapilla

Class: Amino-acid biosynthesis. Proteins placed by automatic annotation (unreviewed entries).

Sub-pathway: L-homocysteine from S-adenosyl-L-homocysteine
Step 1 of 1: adenosylhomocysteinase (EC 3.13.2.1). Genes: Ahcyl2 (DONATR_R12892, A0A851J591), Ahcyb (DONATR_R14267, A0A851J9V4)
  S-adenosyl-L-homocysteine + H2O = L-homocysteine + adenosine [RHEA:21708]
